# Secondary metabolism > terpenoids > carotenoid biosynthesis > apocarotenoids > zaxinone synthase (ZAS)

Organism: Cenchrus purpureus
Source: MapMan bin assignment (PLAZA 5.0)

Genes assigned to this bin (3):
- GWHGAORA008515
- GWHGAORA017237
- GWHGAORA053511

Identifier: 9.1.6.3.3
Parent bin: Secondary metabolism > terpenoids > carotenoid biosynthesis > apocarotenoids
